Tetrahydrofolate interconversion in Domibacillus iocasae

Class: One-carbon metabolism. Proteins placed by automatic annotation (unreviewed entries).

Member: glycine hydroxymethyltransferase (EC 2.1.2.1). Genes: glyA (BA724_06400, A0A1E7DPA8)
  (6R)-5,10-methylene-5,6,7,8-tetrahydrofolate + glycine + H2O = (6S)-5,6,7,8-tetrahydrofolate + L-serine [RHEA:15481]
Member: methenyltetrahydrofolate cyclohydrolase (EC 3.5.4.9); methylenetetrahydrofolate dehydrogenase (NADP(+)) (EC 1.5.1.5). Genes: folD (BA724_08990, A0A1E7DN15)
  (6R)-5,10-methenyltetrahydrofolate + H2O = (6R)-10-formyltetrahydrofolate + H(+) [RHEA:23700]
  (6R)-5,10-methylene-5,6,7,8-tetrahydrofolate + NADP(+) = (6R)-5,10-methenyltetrahydrofolate + NADPH [RHEA:22812]
Other members. Genes: BA724_03585 (A0A1E7DPW8)
